EMBL GEMs Chryseobacterium piscicola DSM 21068: Transport
Organism: Chryseobacterium piscicola DSM 21068
42 reactions and 21 genes.
The model file names no subsystems; reactions are grouped by the subsystem or pathway that their identifiers have in BiGG, VMH, KEGG or MetaCyc, so a group may be only a fragment of its pathway.

reaction | equation | compartment | EC | gene rule | PMID
ABTt_1: L arabinitol transport via passive diffusion | L Arabinitol [extracellular space] ⇌ L Arabinitol [cytosol] | several | - | - | -
ABZtex: 4 aminobenzoate extracellular to cytosol | 4-Aminobenzoate [extracellular space] ⇌ 4-Aminobenzoate [cytosol] | several | - | - | -
ACTNabc: Acetoin transport via ABC system | ATP [cytosol] + H2O [cytosol] + R Acetoin [extracellular space] → ADP [cytosol] + H+ [cytosol] + Phosphate [cytosol] + R Acetoin [cytosol] | several | - | - | -
ADNt2: Adenosine transport in via proton symport | Adenosine [extracellular space] + H+ [extracellular space] → Adenosine [cytosol] + H+ [cytosol] | several | - | WP_076452666.1 | -
CAt4: Calcium transport inout via proton antiporter | Calcium [cytosol] + H+ [extracellular space] ⇌ H+ [cytosol] + Calcium [extracellular space] | several | - | WP_076448629.1 | -
CITt12: Citrate transport in via Ni complex | Citrate [extracellular space] + H+ [extracellular space] + Nickel [extracellular space] → Citrate [cytosol] + H+ [cytosol] + Nickel [cytosol] | several | - | - | -
CITt13: Citrate transport in via Co complex | Citrate [extracellular space] + Co2+ [extracellular space] + H+ [extracellular space] → Citrate [cytosol] + Co2+ [cytosol] + H+ [cytosol] | several | - | - | -
Cut1: Copper export via ATPase | ATP [cytosol] + Cu2+ [cytosol] + H2O [cytosol] → ADP [cytosol] + H+ [cytosol] + Phosphate [cytosol] + Cu2+ [extracellular space] | several | 3.6.3.4 | WP_076450658.1 | -
CYTDt2: Cytidine transport in via proton symport | Cytidine [extracellular space] + H+ [extracellular space] → Cytidine [cytosol] + H+ [cytosol] | several | - | WP_076452666.1 | -
DACTt3: Diacetyl transport out via proton antiport | H+ [extracellular space] + Diacetyl [cytosol] → H+ [cytosol] + Diacetyl [extracellular space] | several | - | - | -
DDCAt2pp: Dodecanoate transport via proton symport | Dodecanoate (n-C12:0) [periplasm] + H+ [periplasm] → Dodecanoate (n-C12:0) [cytosol] + H+ [cytosol] | several | - | - | -
FE2abc: Iron (II) transport via ABC system | ATP [cytosol] + H2O [cytosol] + Fe2+ [extracellular space] → ADP [cytosol] + Fe2+ [cytosol] + H+ [cytosol] + Phosphate [cytosol] | several | - | WP_076448835.1 or WP_076451344.1 | -
FOLt: Folate transport via proton simport | H+ [extracellular space] + Folate [extracellular space] ⇌ H+ [cytosol] + Folate [cytosol] | several | - | - | -
FUMt2r: Fumarate reversible transport via symport | Fumarate [extracellular space] + H+ [extracellular space] ⇌ Fumarate [cytosol] + H+ [cytosol] | several | - | WP_076452361.1 | -
GALt2: D galactose transport in via proton symport | D-Galactose [extracellular space] + H+ [extracellular space] → D-Galactose [cytosol] + H+ [cytosol] | several | - | WP_076450016.1 | -
GALTpts: Galactitol transport via PEP:Pyr PTS | Phosphoenolpyruvate [cytosol] + Galactitol [extracellular space] → Galactitol 1-phosphate [cytosol] + Pyruvate [cytosol] | several | - | - | -
GALURt2r: D-galacturonate transport via proton symport, reversible | D-Galacturonate [extracellular space] + H+ [extracellular space] ⇌ D-Galacturonate [cytosol] + H+ [cytosol] | several | - | WP_076451726.1 | -
GLCURt2r: D-glucuronate transport via proton symport, reversible | D-Glucuronate [extracellular space] + H+ [extracellular space] ⇌ D-Glucuronate [cytosol] + H+ [cytosol] | several | - | WP_076451726.1 | -
GLUCAN2abc: Glucan transport via ATP transporter | ATP [cytosol] + H2O [cytosol] + Beta-1,3/1,4-glucan (Barley, n=6, Glc beta1->3,4 Glc) [extracellular space] → ADP [cytosol] + H+ [cytosol] + Phosphate [cytosol] + Beta-1,3/1,4-glucan (Barley, n=6, Glc beta1->3,4 Glc) [cytosol] | several | - | - | -
GLUCANabc: Glucan transport via ATP transporter | ATP [cytosol] + H2O [cytosol] + Beta-1,3/1,4-glucan (Barley, n=4, Glc beta1->3,4 Glc) [extracellular space] → ADP [cytosol] + H+ [cytosol] + Phosphate [cytosol] + Beta-1,3/1,4-glucan (Barley, n=4, Glc beta1->3,4 Glc) [cytosol] | several | - | - | -
GLUt2r: L glutamate transport via proton symport  reversible | L-Glutamate [extracellular space] + H+ [extracellular space] ⇌ L-Glutamate [cytosol] + H+ [cytosol] | several | - | WP_076451944.1 | -
HDCAt2pp: Hexadecanoate transport via proton symport | H+ [periplasm] + Hexadecanoate (n-C16:0) [periplasm] → H+ [cytosol] + Hexadecanoate (n-C16:0) [cytosol] | several | - | WP_076450582.1 | -
INSt2: Inosine transport in via proton symport | H+ [extracellular space] + Inosine [extracellular space] → H+ [cytosol] + Inosine [cytosol] | several | - | WP_076452666.1 | -
Kabc: Potassium ABC transporter | ATP [cytosol] + H2O [cytosol] + Potassium [extracellular space] → ADP [cytosol] + H+ [cytosol] + Potassium [cytosol] + Phosphate [cytosol] | several | 3.6.3.12 | WP_076449505.1 and WP_076449507.1 and WP_076449509.1 | -
Kt1: Potassium transport via uniport (facilitated diffusion) | Potassium [extracellular space] → Potassium [cytosol] | several | - | WP_076452469.1 | -
LCTSabc: Lactose transport via ABC system (import) | ATP [cytosol] + H2O [cytosol] + Lactose [extracellular space] → ADP [cytosol] + H+ [cytosol] + Lactose [cytosol] + Phosphate [cytosol] | several | - | - | -
LEUt4rpp: L-leucine transport in via sodium symport | L-Leucine [periplasm] + Sodium [periplasm] ⇌ L-Leucine [cytosol] + Sodium [cytosol] | several | - | - | -
LMN2abc: Laminoribiose transport via ABC-transporter | ATP [cytosol] + H2O [cytosol] + Laminaribiose [extracellular space] → ADP [cytosol] + H+ [cytosol] + Phosphate [cytosol] + Laminaribiose [cytosol] | several | - | - | -
MALt2r: L malate reversible transport via proton symport | H+ [extracellular space] + L-Malate [extracellular space] ⇌ H+ [cytosol] + L-Malate [cytosol] | several | - | WP_076452361.1 | -
MANTTRabc: Mannotetraose transport via ABC transporter | ATP [cytosol] + H2O [cytosol] + Mannotetraose [extracellular space] → ADP [cytosol] + H+ [cytosol] + Phosphate [cytosol] + Mannotetraose [cytosol] | several | - | - | -
METabc: L-methionine transport via ABC system | ATP [cytosol] + H2O [cytosol] + L-Methionine [extracellular space] → ADP [cytosol] + H+ [cytosol] + L-Methionine [cytosol] + Phosphate [cytosol] | several | - | WP_076452289.1 and WP_076452290.1 and WP_076452291.1 | -
MGt5: Magnesium transport in/out via permease (no H+) | Magnesium [extracellular space] → Magnesium [cytosol] | several | - | WP_076451660.1 or WP_076452297.1 | -
MNt2: Manganese transport in via proton symport | H+ [extracellular space] + Mn2+ [extracellular space] → H+ [cytosol] + Mn2+ [cytosol] | several | - | WP_076452451.1 | -
OAO5t3pp: O-antigen unit (O5) translocase | H+ [periplasm] + Undecaprenyl diphosphate galactose-rhamnose-mannose-abequose-acetyl [cytosol] → H+ [cytosol] + Undecaprenyl diphosphate galactose-rhamnose-mannose-abequose-acetyl [periplasm] | several | - | - | -
OAO5t3ex: O-antigen unit (O5) translocase | Undecaprenyl diphosphate galactose-rhamnose-mannose-abequose-acetyl [periplasm] → Undecaprenyl diphosphate galactose-rhamnose-mannose-abequose-acetyl [extracellular space] | several | - | - | -
SPMDabc: Spermidine transport via ABC system | ATP [cytosol] + H2O [cytosol] + Spermidine [extracellular space] → ADP [cytosol] + H+ [cytosol] + Phosphate [cytosol] + Spermidine [cytosol] | several | 3.6.3.31 | - | -
St: Sulfur diffusion | Sulfur [extracellular space] ⇌ Sulfur [cytosol] | several | - | none (spontaneous) | -
THMabc: Thiamine transport via ABC system | ATP [cytosol] + H2O [cytosol] + Thiamin [extracellular space] → ADP [cytosol] + H+ [cytosol] + Phosphate [cytosol] + Thiamin [cytosol] | several | - | - | -
THMDt2: Thymidine transport in via proton symport | H+ [extracellular space] + Thymidine [extracellular space] → H+ [cytosol] + Thymidine [cytosol] | several | - | WP_076452666.1 | -
THRt2r: L threonine reversible transport via proton symport | H+ [extracellular space] + L-Threonine [extracellular space] ⇌ H+ [cytosol] + L-Threonine [cytosol] | several | - | - | -
TREpts: Trehalose transport via PEP:Pyr PTS | Phosphoenolpyruvate [cytosol] + Trehalose [extracellular space] → Pyruvate [cytosol] + Alpha,alpha'-Trehalose 6-phosphate [cytosol] | several | 2.7.1.69 | - | -
ZN2t4: Zinc transport out via antiport | Zinc [cytosol] + H+ [extracellular space] + Potassium [extracellular space] → H+ [cytosol] + Potassium [cytosol] + Zinc [extracellular space] | several | - | WP_076449334.1 | -

Genes: WP_076452666.1, WP_076448629.1, WP_076450658.1, WP_076448835.1, WP_076451344.1, WP_076452361.1, WP_076450016.1, WP_076451726.1, WP_076451944.1, WP_076450582.1, WP_076449505.1, WP_076449507.1, WP_076449509.1, WP_076452469.1, WP_076452289.1, WP_076452290.1, WP_076452291.1, WP_076451660.1, WP_076452297.1, WP_076452451.1, WP_076449334.1